Aminoacyl-tRNA biosynthesis - Candidatus Fukatsuia symbiotica
KEGG pathway fsm00970
Organism: Candidatus Fukatsuia symbiotica (Prokaryotes > Bacteria > Enterobacteria > Fukatsuia)
Projected from a reference pathway through KEGG orthologs, so not all of it need apply to this organism.
Class: Genetic Information Processing > Translation

[Reactions]
L-Alanine => L-Alanyl-tRNA. ATP + L-Alanine + tRNA(Ala) <=> AMP + Diphosphate + L-Alanyl-tRNA (R03038, EC 6.1.1.7). Catalysed by alanyl-tRNA synthetase: CCS41_12135.
L-Arginine => L-Arginyl-tRNA(Arg). ATP + L-Arginine + tRNA(Arg) <=> AMP + Diphosphate + L-Arginyl-tRNA(Arg) (R03646, EC 6.1.1.19). Catalysed by arginyl-tRNA synthetase: CCS41_11460.
L-Asparagine => L-Asparaginyl-tRNA(Asn). ATP + L-Asparagine + tRNA(Asn) <=> AMP + Diphosphate + L-Asparaginyl-tRNA(Asn) (R03648, EC 6.1.1.22). Catalysed by asparaginyl-tRNA synthetase: CCS41_09955.
L-Cysteine => L-Cysteinyl-tRNA(Cys). ATP + L-Cysteine + tRNA(Cys) <=> AMP + Diphosphate + L-Cysteinyl-tRNA(Cys) (R03650, EC 6.1.1.16). Catalysed by cysteinyl-tRNA synthetase: cysS (CCS41_01240).
Glycine => Glycyl-tRNA(Gly). ATP + Glycine + tRNA(Gly) <=> AMP + Diphosphate + Glycyl-tRNA(Gly) (R03654, EC 6.1.1.14). Catalysed by glycyl-tRNA synthetase beta chain: CCS41_11425.
L-Histidine => L-Histidyl-tRNA(His). ATP + L-Histidine + tRNA(His) <=> AMP + Diphosphate + L-Histidyl-tRNA(His) (R03655, EC 6.1.1.21). Catalysed by histidyl-tRNA synthetase: CCS41_10400.
L-Isoleucine => L-Isoleucyl-tRNA(Ile). ATP + L-Isoleucine + tRNA(Ile) <=> AMP + Diphosphate + L-Isoleucyl-tRNA(Ile) (R03656, EC 6.1.1.5). Catalysed by isoleucyl-tRNA synthetase: CCS41_08435.
L-Leucine => L-Leucyl-tRNA. ATP + L-Leucine + tRNA(Leu) <=> AMP + Diphosphate + L-Leucyl-tRNA (R03657, EC 6.1.1.4). Catalysed by leucyl-tRNA synthetase: leuS (CCS41_12810).
L-Lysine => L-Lysyl-tRNA. ATP + L-Lysine + tRNA(Lys) <=> AMP + Diphosphate + L-Lysyl-tRNA (R03658, EC 6.1.1.6). Catalysed by lysyl-tRNA synthetase, class II: lysS (CCS41_03820).
L-Phenylalanine => L-Phenylalanyl-tRNA(Phe). ATP + L-Phenylalanine + tRNA(Phe) <=> AMP + Diphosphate + L-Phenylalanyl-tRNA(Phe) (R03660, EC 6.1.1.20). Catalysed by phenylalanyl-tRNA synthetase alpha chain: CCS41_08250; phenylalanyl-tRNA synthetase beta chain: CCS41_08245.
L-Proline => L-Prolyl-tRNA(Pro). ATP + L-Proline + tRNA(Pro) <=> AMP + Diphosphate + L-Prolyl-tRNA(Pro) (R03661, EC 6.1.1.15). Catalysed by prolyl-tRNA synthetase: CCS41_01390.
L-Serine => L-Seryl-tRNA(Ser). ATP + L-Serine + tRNA(Ser) <=> AMP + Diphosphate + L-Seryl-tRNA(Ser) (R03662, EC 6.1.1.11). Catalysed by seryl-tRNA synthetase: CCS41_07780.
L-Threonine => L-Threonyl-tRNA(Thr). ATP + L-Threonine + tRNA(Thr) <=> AMP + Diphosphate + L-Threonyl-tRNA(Thr) (R03663, EC 6.1.1.3). Catalysed by threonyl-tRNA synthetase: CCS41_08270.
L-Tryptophan => L-Tryptophanyl-tRNA(Trp). ATP + L-Tryptophan + tRNA(Trp) <=> AMP + Diphosphate + L-Tryptophanyl-tRNA(Trp) (R03664, EC 6.1.1.2). Catalysed by tryptophanyl-tRNA synthetase: trpS (CCS41_11010).
L-Valine => L-Valyl-tRNA(Val). ATP + L-Valine + tRNA(Val) <=> AMP + Diphosphate + L-Valyl-tRNA(Val) (R03665, EC 6.1.1.9). Catalysed by valyl-tRNA synthetase: CCS41_07095.
L-Glutamate => L-Glutamyl-tRNA(Glu). tRNA(Glu) + L-Glutamate + ATP <=> L-Glutamyl-tRNA(Glu) + Diphosphate + AMP (R05578, EC 6.1.1.17). Catalysed by glutamyl-tRNA synthetase: CCS41_05750.
L-Serine => L-Seryl-tRNA(Sec). ATP + L-Serine + tRNA(Sec) <=> AMP + Diphosphate + L-Seryl-tRNA(Sec) (R08218, EC 6.1.1.11). Catalysed by seryl-tRNA synthetase: CCS41_07780.

[Other genes on the map]
CCS41_01425: tRNA-Ala [K14218]
CCS41_05755: tRNA-Ala [K14218]
CCS41_04645: tRNA-Ala [K14218]
CCS41_06590: tRNA-Arg [K14219]
CCS41_02445: tRNA-Arg [K14219]
CCS41_11860: tRNA-Arg [K14219]
CCS41_04135: tRNA-Arg [K14219]
CCS41_11280: tRNA-Asn [K14220]
CCS41_10230: tRNA-Asp [K14221]
CCS41_13190: tRNA-Asp [K14221]
CCS41_02405: tRNA-Cys [K14222]
CCS41_05405: tRNA-Gln [K14223]
CCS41_05400: tRNA-Gln [K14223]
CCS41_00255: tRNA-Glu [K14224]
CCS41_10245: tRNA-Glu [K14224]
CCS41_13205: tRNA-Glu [K14224]
CCS41_11170: tRNA-Gly [K14225]
CCS41_02410: tRNA-Gly [K14225]
CCS41_10360: tRNA-Gly [K14225]
CCS41_11865: tRNA-His [K14226]
CCS41_01420: tRNA-Ile [K14227]
CCS41_04650: tRNA-Ile [K14227]
CCS41_02400: tRNA-Leu [K14228]
CCS41_05410: tRNA-Leu [K14228]
CCS41_06680: tRNA-Leu [K14228]
CCS41_11870: tRNA-Leu [K14228]
CCS41_01150: tRNA-Leu [K14228]
CCS41_09805: tRNA-Lys [K14229]
CCS41_05735: tRNA-Lys [K14229]
CCS41_02865: tRNA-Lys [K14229]
CCS41_05415: tRNA-Met [K14230]
CCS41_00680: tRNA-Met [K14230]
CCS41_01145: tRNA-Met [K14230]
CCS41_01170: tRNA-Met [K14230]
CCS41_01175: tRNA-Met [K14230]
CCS41_06905: tRNA-Phe [K14231]
CCS41_09920: tRNA-Pro [K14232]
CCS41_11875: tRNA-Pro [K14232]
CCS41_13035: tRNA-Ser [K14233]
CCS41_06595: tRNA-Ser [K14233]
CCS41_07705: tRNA-Ser [K14233]
CCS41_10370: tRNA-Thr [K14234]
CCS41_04630: tRNA-Thr [K14234]
CCS41_10225: tRNA-Trp [K14235]
CCS41_10365: tRNA-Tyr [K14236]
CCS41_07485: tRNA-Val [K14237]
CCS41_05740: tRNA-Val [K14237]
CCS41_05745: tRNA-Val [K14237]
